23S rRNA modification in Gallibacterium anatis UMN179

Genome GCF_000209675.1 (Gammaproteobacteria); 9 of 12 orthologous groups present.

- RlmE, 23S rRNA U2552 (ribose-2'-O)-methylase RlmE/FtsJ (COG0293; EC 2.1.1.166): UMN179_RS02875 (WP_013745396.1, 209 aa)
  uridine(2552) in 23S rRNA + S-adenosyl-L-methionine = 2'-O-methyluridine(2552) in 23S rRNA + S-adenosyl-L-homocysteine + H(+)
- RlmH, 23S rRNA pseudoU1915 N3-methylase RlmH (COG1576; EC 2.1.1.177): UMN179_RS06885 (WP_013746148.1, 156 aa)
  pseudouridine(1915) in 23S rRNA + S-adenosyl-L-methionine = N(3)-methylpseudouridine(1915) in 23S rRNA + S-adenosyl-L-homocysteine + H(+)
- RlmJ, 23S rRNA A2030 N6-methylase RlmJ (COG2961; EC 2.1.1.266): UMN179_RS11405 (WP_013747039.1, 280 aa)
  adenosine(2030) in 23S rRNA + S-adenosyl-L-methionine = N(6)-methyladenosine(2030) in 23S rRNA + S-adenosyl-L-homocysteine + H(+)
- RlmK, 23S rRNA G2069 N7-methylase RlmK or C1962 C5-methylase RlmI (COG1092; EC 2.1.1.264): UMN179_RS00430 (WP_013744910.1, 711 aa)
  guanosine(2069) in 23S rRNA + S-adenosyl-L-methionine = N(2)-methylguanosine(2069) in 23S rRNA + S-adenosyl-L-homocysteine + H(+)
- RlmL, 23S rRNA G2445 N2-methylase RlmL (COG0116; EC 2.1.1.173): UMN179_RS00430 (WP_013744910.1, 711 aa)
  guanosine(2445) in 23S rRNA + S-adenosyl-L-methionine = N(2)-methylguanosine(2445) in 23S rRNA + S-adenosyl-L-homocysteine + H(+)
- RlmM, 23S rRNA C2498 (ribose-2'-O)-methylase RlmM (COG2933; EC 2.1.1.186): UMN179_RS03545 (WP_013745520.1, 363 aa)
  cytidine(2498) in 23S rRNA + S-adenosyl-L-methionine = 2'-O-methylcytidine(2498) in 23S rRNA + S-adenosyl-L-homocysteine + H(+)
- RlmN, 23S rRNA A2503 and tRNA A37 adenine C2-methylase RlmN (COG0820; EC 2.1.1.192): UMN179_RS02180 (WP_013745260.1, 372 aa)
  (1) adenosine(2503) in 23S rRNA + 2 reduced [2Fe-2S]-[ferredoxin] + 2 S-adenosyl-L-methionine = 2-methyladenosine(2503) in 23S rRNA + 5'-deoxyadenosine + L-methionine + 2 oxidized [2Fe-2S]-[ferredoxin] + S-adenosyl-L-homocysteine. (2) adenosine(37) in tRNA + 2 reduced [2Fe-2S]-[ferredoxin] + 2 S-adenosyl-L-methionine = 2-methyladenosine(37) in tRNA + 5'-deoxyadenosine + L-methionine + 2 oxidized [2Fe-2S]-[ferredoxin] + S-adenosyl-L-homocysteine
- RlhA, 23S rRNA C2501 and tRNA U34 5'-hydroxylation protein RlhA/YrrN/YrrO (COG0826): UMN179_RS00555 (WP_013744935.1, 460 aa)
- RluA, 23S rRNA- or tRNA-specific pseudouridine synthase RluA (COG0564; EC 5.4.99.28;EC 5.4.99.29): UMN179_RS00320 (WP_013744888.1, 242 aa), UMN179_RS04250 (WP_013745657.1, 321 aa), UMN179_RS05505 (WP_013745900.1, 217 aa), UMN179_RS10205 (WP_013746794.1, 324 aa), UMN179_RS11425 (WP_039087862.1, 224 aa)
  uridine(32) in tRNA = pseudouridine(32) in tRNA; uridine(746) in 23S rRNA = pseudouridine(746) in 23S rRNA
Not found in this genome: RlmF (COG3129), MrnC (COG1939), YhaM (COG3481)
